# Cationic antimicrobial peptide (CAMP) resistance - Nitrosomonas eutropha
KEGG pathway net01503
Organism: Nitrosomonas eutropha (Prokaryotes > Bacteria > Betaproteobacteria > Nitrosomonas)
Derived from the reference map by orthology, which does not show that the pathway is active here.
Class: Human Diseases > Drug resistance: antimicrobial

Cationic antimicrobial peptides (CAMPs) play an important role in host defense against microbial infection and are key components of the innate immune response. These are found among all classes of life ranging from prokaryotes to humans. In addition to the natural peptides, thousands of synthetic variants have been produced. CAMPs weaken the integrity of the bacterial inner and outer membranes and subsequently kill bacterial cells. On the other hand, bacteria have developed a number of mechanisms against CAMPs. These resistance mechanisms include decreased affinity to CAMPs by substitution of anionic cell surface constituents with cationic molecules; biosynthesis and crosslinking of cell envelope components; external trapping mechanisms that bind or neutralize the CAMPs by direct secretion of proteins, or the release of CAMPs binding molecules from the host cell surface; membrane efflux pumps; and production of peptidases.

Interactions and regulation (reference wiring, genes placed by orthology):
* C18G peptide activates Neut_1361 [phoQ].
* Neut_1361 [phoQ] activates Neut_1362 [phoP].
* Neut_1946 [acrA]/Neut_2159 [acrA] binds Neut_0198 [tolC].

Genes:
* Neut_1896: N-acetylmuramoyl-L-alanine amidase [K01448; EC 3.5.1.28]
* Neut_1946: efflux transporter, RND family, MFP subunit [K03585]
* Neut_2159: efflux transporter, RND family, MFP subunit [K03585]
* Neut_1603: DSBA oxidoreductase [K03673; EC 1.8.4.15]
* Neut_0192: peptidyl-prolyl cis-trans isomerase, cyclophilin type [K03767; EC 5.2.1.8]
* Neut_1783: protease Do [K04771; EC 3.4.21.107]
* Neut_1361: periplasmic sensor signal transduction histidine kinase [K07637; EC 2.7.13.3]
* Neut_1362: two-component system, OmpR family, response regulator PhoP [K07660]
* Neut_0198: type I secretion outer membrane protein, TolC family protein [K12340]

Related pathways:
* Amino sugar and nucleotide sugar metabolism; Lipopolysaccharide biosynthesis; Two-component system
